Pentose and glucuronate interconversion in Geodermatophilus obscurus

Class: Carbohydrate metabolism. Proteins placed by automatic annotation (unreviewed entries).

Member: glucuronate isomerase (EC 5.3.1.12). Genes: SAMN05660359_02238 (A0A1I5FMU2)
  D-glucuronate = D-fructuronate [RHEA:13049]
